One subsystem of EMBL GEMs Reichenbachiella faecimaris DSM 26133, a genome-scale metabolic model of Reichenbachiella faecimaris DSM 26133: 4 reactions and 7 genes.
The model file names no subsystems; reactions are grouped by the subsystem or pathway that their identifiers have in BiGG, VMH, KEGG or MetaCyc, so a group may be only a fragment of its pathway.

1. 2-oxoglutarate synthase (rev), EC 1.2.7.3
   2-Oxoglutarate + CoA + H+ + Oxidized ferredoxin => CO2 + Succinyl-CoA + Reduced ferredoxin  (cytosol)

2. Pyruvate carboxylase, EC 6.4.1.1
   ATP + Bicarbonate + Pyruvate => ADP + H+ + Oxaloacetate + Phosphate  (cytosol)
   Genes: WP_084370775.1 or WP_084374286.1 or (WP_084370775.1 and WP_084373379.1)

3. Pyruvate dehydrogenase (dihydrolipoamide dehydrogenase) reversible, EC 1.8.1.4
   NAD+ + Dihydrolipoamide => H+ + NADH + Lipoamide  (cytosol)
   Genes: WP_084372369.1 or WP_084373943.1 or WP_084374302.1

4. Oxoglutarate dehydrogenase (lipoamide), EC 1.2.4.2
   2-Oxoglutarate + H+ + Lipoamide <=> CO2 + S Succinyldihydrolipoamide  (cytosol)
   Genes: WP_084372375.1

Genes: WP_084372375.1, WP_084370775.1, WP_084374286.1, WP_084373379.1, WP_084372369.1, WP_084373943.1, WP_084374302.1

Subsystem: TCA cycle